Organism: Hordeum vulgare
Source: PlantRegMap
Method: promoter motif matches that lie in conserved elements or pass the FunTFBS conservation filter

Targets with a functional binding site (FunTFBS) (5):
MLOC_11281, MLOC_16961, MLOC_21671, MLOC_52149, MLOC_67386

Targets with a motif in a conserved element (30):
MLOC_20424, MLOC_74085, MLOC_57796, MLOC_53998, MLOC_10438, EPlHVUG00000010055, MLOC_14027, MLOC_18613, MLOC_113, MLOC_61514, MLOC_61068, EPlHVUG00000010051, MLOC_39938, EPlHVUG00000010057, MLOC_13377, MLOC_65174, MLOC_45555, EPlHVUG00000010071, MLOC_75454, MLOC_53466, MLOC_63144, MLOC_69432, MLOC_19039, MLOC_75501, EPlHVUG00000010011,
MLOC_34629, MLOC_7735, MLOC_63062, MLOC_59029, EPlHVUG00000010025

Regulon: MLOC_64012 targets
